Aminobenzoate degradation in Borrelia recurrentis (strain A1)
Subsystem of Path2Models BMID000000140301, a genome-scale metabolic model of Borrelia recurrentis (strain A1). It holds 1 reaction and 1 gene.
The model assigns no subsystems; reactions are grouped by the KEGG pathway of their KEGG reaction, so a group may be only a fragment of its pathway. Arrows are two-way because the pipeline did not curate directions.

1. Benzoyl phosphate phosphohydrolase (MNXR59251_i), EC 3.6.1.7
   H2O + Benzoyl phosphate <-> 2 H(+) + benzoate + phosphate  (intracellular)
   Genes: BRE_6011
   KEGG R01421